Organism: Musa acuminata
Source: MapMan bin assignment (PLAZA 5.0)

Genes assigned to this bin (3):
- Ma01_g03670
- Ma04_g21850
- Ma11_g24230

MapMan bin: Solute transport > carrier-mediated transport > MFS superfamily > OCT family > organic cation transporter (OCT)
Identifier: 24.2.2.3.2
Parent bin: Solute transport > carrier-mediated transport > MFS superfamily > OCT family
